Nucleotide Metabolism in Anaerosphaera aminiphila DSM 21120
Subsystem of EMBL GEMs Anaerosphaera aminiphila DSM 21120, a genome-scale metabolic model of Anaerosphaera aminiphila DSM 21120. It holds 3 reactions and 3 genes.
The model file names no subsystems; reactions are grouped by the subsystem or pathway that their identifiers have in BiGG, VMH, KEGG or MetaCyc, so a group may be only a fragment of its pathway.

- AMP + Inorganic triphosphate ⇌ ADP + Diphosphate in the cytosol. Adenylate kinase (Inorganic triphosphate) (EC 2.7.4.3), encoded by WP_073183771.1.
- ATP + Ammonium + UTP → ADP + CTP + 2 H+ + Phosphate in the cytosol. CTP synthase  NH3 (EC 6.3.4.2), encoded by WP_073185129.1.
- H+ + H2O + 5-Methylcytosine ⇌ Ammonium + Thymine in the cytosol. 5-Methylcytosine aminohydrolase (EC 3.5.4.1), encoded by WP_073184804.1.